A KEGG organism pathway
Organism: Ruditapes philippinarum (Manila clam) (Eukaryotes > Animals > other Protostomes > Mollusks)
Genes are placed on KEGG's reference pathway by orthology. The organism may not use every step.

## Reaction sequence 1
Step 1: Acetyl-[acyl-carrier protein] + Malonyl-[acyl-carrier protein] => Acetoacetyl-[acp]. Acetyl-[acyl-carrier protein] + Malonyl-[acyl-carrier protein] <=> Acetoacetyl-[acp] + CO2 + Acyl-carrier protein (R04355, EC 2.3.1.179, 2.3.1.85). Catalysed by fatty acid synthase, animal type: 132740144, 132757623; 3-oxoacyl-[acyl-carrier-protein] synthase II: 132760545.
Step 2: Acetoacetyl-[acp] <=> (3R)-3-Hydroxybutanoyl-[acyl-carrier protein]. (3R)-3-Hydroxybutanoyl-[acyl-carrier protein] + NADP+ <=> Acetoacetyl-[acp] + NADPH + H+ (R04533, EC 2.3.1.85). Catalysed by fatty acid synthase, animal type: 132740144, 132757623.
Step 3: (3R)-3-Hydroxybutanoyl-[acyl-carrier protein] <=> But-2-enoyl-[acyl-carrier protein]. (3R)-3-Hydroxybutanoyl-[acyl-carrier protein] <=> But-2-enoyl-[acyl-carrier protein] + H2O (R04428, EC 2.3.1.85). Catalysed by fatty acid synthase, animal type: 132740144, 132757623.
Step 4: But-2-enoyl-[acyl-carrier protein] <=> Butyryl-[acp]. Butyryl-[acp] + NADP+ <=> But-2-enoyl-[acyl-carrier protein] + NADPH + H+ (R04430, EC 2.3.1.85, 1.3.1.-). Catalysed by fatty acid synthase, animal type: 132740144, 132757623; mitochondrial enoyl-[acyl-carrier protein] reductase / trans-2-enoyl-CoA reductase: 132753799.
Step 5: Butyryl-[acp] + Malonyl-[acyl-carrier protein] => 3-Oxohexanoyl-[acp]. Butyryl-[acp] + Malonyl-[acyl-carrier protein] <=> 3-Oxohexanoyl-[acp] + CO2 + Acyl-carrier protein (R04952, EC 2.3.1.179, 2.3.1.85). Catalysed by fatty acid synthase, animal type: 132740144, 132757623; 3-oxoacyl-[acyl-carrier-protein] synthase II: 132760545.
Step 6: 3-Oxohexanoyl-[acp] <=> (3R)-3-Hydroxyhexanoyl-[acyl-carrier protein]. (3R)-3-Hydroxyhexanoyl-[acyl-carrier protein] + NADP+ <=> 3-Oxohexanoyl-[acp] + NADPH + H+ (R04953, EC 2.3.1.85). Catalysed by fatty acid synthase, animal type: 132740144, 132757623.
Step 7: (3R)-3-Hydroxyhexanoyl-[acyl-carrier protein] <=> trans-Hex-2-enoyl-[acp]. (3R)-3-Hydroxyhexanoyl-[acyl-carrier protein] <=> trans-Hex-2-enoyl-[acp] + H2O (R04954, EC 2.3.1.85). Catalysed by fatty acid synthase, animal type: 132740144, 132757623.
Step 8: trans-Hex-2-enoyl-[acp] <=> Hexanoyl-[acp]. Hexanoyl-[acp] + NADP+ <=> trans-Hex-2-enoyl-[acp] + NADPH + H+ (R04956, EC 2.3.1.85, 1.3.1.-). Catalysed by fatty acid synthase, animal type: 132740144, 132757623; mitochondrial enoyl-[acyl-carrier protein] reductase / trans-2-enoyl-CoA reductase: 132753799.
Step 9: Hexanoyl-[acp] + Malonyl-[acyl-carrier protein] => 3-Oxooctanoyl-[acp]. Hexanoyl-[acp] + Malonyl-[acyl-carrier protein] <=> 3-Oxooctanoyl-[acp] + CO2 + Acyl-carrier protein (R04957, EC 2.3.1.179, 2.3.1.85). Catalysed by fatty acid synthase, animal type: 132740144, 132757623; 3-oxoacyl-[acyl-carrier-protein] synthase II: 132760545.
Step 10: 3-Oxooctanoyl-[acp] <=> (3R)-3-Hydroxyoctanoyl-[acyl-carrier protein]. (3R)-3-Hydroxyoctanoyl-[acyl-carrier protein] + NADP+ <=> 3-Oxooctanoyl-[acp] + NADPH + H+ (R04536, EC 2.3.1.85). Catalysed by fatty acid synthase, animal type: 132740144, 132757623.
Step 11: (3R)-3-Hydroxyoctanoyl-[acyl-carrier protein] <=> trans-Oct-2-enoyl-[acp]. (3R)-3-Hydroxyoctanoyl-[acyl-carrier protein] <=> trans-Oct-2-enoyl-[acp] + H2O (R04537, EC 2.3.1.85). Catalysed by fatty acid synthase, animal type: 132740144, 132757623.
Step 12: trans-Oct-2-enoyl-[acp] <=> Octanoyl-[acp]. Octanoyl-[acp] + NADP+ <=> trans-Oct-2-enoyl-[acp] + NADPH + H+ (R04959, EC 2.3.1.85, 1.3.1.-). Catalysed by fatty acid synthase, animal type: 132740144, 132757623; mitochondrial enoyl-[acyl-carrier protein] reductase / trans-2-enoyl-CoA reductase: 132753799.
Step 13: Octanoyl-[acp] + Malonyl-[acyl-carrier protein] => 3-Oxodecanoyl-[acp]. Octanoyl-[acp] + Malonyl-[acyl-carrier protein] <=> 3-Oxodecanoyl-[acp] + CO2 + Acyl-carrier protein (R04960, EC 2.3.1.179, 2.3.1.85). Catalysed by fatty acid synthase, animal type: 132740144, 132757623; 3-oxoacyl-[acyl-carrier-protein] synthase II: 132760545.
Step 14: 3-Oxodecanoyl-[acp] <=> (3R)-3-Hydroxydecanoyl-[acyl-carrier protein]. (3R)-3-Hydroxydecanoyl-[acyl-carrier protein] + NADP+ <=> 3-Oxodecanoyl-[acp] + NADPH (R04534, EC 2.3.1.85). Catalysed by fatty acid synthase, animal type: 132740144, 132757623.
Step 15: (3R)-3-Hydroxydecanoyl-[acyl-carrier protein] <=> trans-Dec-2-enoyl-[acp]. (3R)-3-Hydroxydecanoyl-[acyl-carrier protein] <=> trans-Dec-2-enoyl-[acp] + H2O (R04535, EC 2.3.1.85). Catalysed by fatty acid synthase, animal type: 132740144, 132757623.
Step 16: trans-Dec-2-enoyl-[acp] <=> Decanoyl-[acp]. Decanoyl-[acp] + NADP+ <=> trans-Dec-2-enoyl-[acp] + NADPH + H+ (R04962, EC 2.3.1.85, 1.3.1.-). Catalysed by fatty acid synthase, animal type: 132740144, 132757623; mitochondrial enoyl-[acyl-carrier protein] reductase / trans-2-enoyl-CoA reductase: 132753799.
Step 17: Decanoyl-[acp] + Malonyl-[acyl-carrier protein] => 3-Oxododecanoyl-[acp]. Decanoyl-[acp] + Malonyl-[acyl-carrier protein] <=> 3-Oxododecanoyl-[acp] + CO2 + Acyl-carrier protein (R04963, EC 2.3.1.179, 2.3.1.85). Catalysed by fatty acid synthase, animal type: 132740144, 132757623; 3-oxoacyl-[acyl-carrier-protein] synthase II: 132760545.
Step 18: 3-Oxododecanoyl-[acp] <=> (3R)-3-Hydroxydodecanoyl-[acyl-carrier protein]. (3R)-3-Hydroxydodecanoyl-[acyl-carrier protein] + NADP+ <=> 3-Oxododecanoyl-[acp] + NADPH + H+ (R04964, EC 2.3.1.85). Catalysed by fatty acid synthase, animal type: 132740144, 132757623.
Step 19: (3R)-3-Hydroxydodecanoyl-[acyl-carrier protein] <=> trans-Dodec-2-enoyl-[acp]. (3R)-3-Hydroxydodecanoyl-[acyl-carrier protein] <=> trans-Dodec-2-enoyl-[acp] + H2O (R04965, EC 2.3.1.85). Catalysed by fatty acid synthase, animal type: 132740144, 132757623.
Step 20: trans-Dodec-2-enoyl-[acp] <=> Dodecanoyl-[acyl-carrier protein]. Dodecanoyl-[acyl-carrier protein] + NADP+ <=> trans-Dodec-2-enoyl-[acp] + NADPH + H+ (R04725, EC 2.3.1.85, 1.3.1.-). Catalysed by fatty acid synthase, animal type: 132740144, 132757623; mitochondrial enoyl-[acyl-carrier protein] reductase / trans-2-enoyl-CoA reductase: 132753799.
Step 21: Dodecanoyl-[acyl-carrier protein] + Malonyl-[acyl-carrier protein] => 3-Oxotetradecanoyl-[acp]. Dodecanoyl-[acyl-carrier protein] + Malonyl-[acyl-carrier protein] <=> 3-Oxotetradecanoyl-[acp] + CO2 + Acyl-carrier protein (R04726, EC 2.3.1.179, 2.3.1.85). Catalysed by fatty acid synthase, animal type: 132740144, 132757623; 3-oxoacyl-[acyl-carrier-protein] synthase II: 132760545.
Step 22: 3-Oxotetradecanoyl-[acp] <=> (3R)-3-Hydroxytetradecanoyl-[acyl-carrier protein]. (3R)-3-Hydroxytetradecanoyl-[acyl-carrier protein] + NADP+ <=> 3-Oxotetradecanoyl-[acp] + NADPH + H+ (R04566, EC 2.3.1.85). Catalysed by fatty acid synthase, animal type: 132740144, 132757623.
Step 23: (3R)-3-Hydroxytetradecanoyl-[acyl-carrier protein] <=> trans-Tetradec-2-enoyl-[acp]. (3R)-3-Hydroxytetradecanoyl-[acyl-carrier protein] <=> trans-Tetradec-2-enoyl-[acp] + H2O (R04568, EC 2.3.1.85). Catalysed by fatty acid synthase, animal type: 132740144, 132757623.
Step 24: trans-Tetradec-2-enoyl-[acp] <=> Tetradecanoyl-[acp]. Tetradecanoyl-[acp] + NADP+ <=> trans-Tetradec-2-enoyl-[acp] + NADPH + H+ (R04967, EC 2.3.1.85, 1.3.1.-). Catalysed by fatty acid synthase, animal type: 132740144, 132757623; mitochondrial enoyl-[acyl-carrier protein] reductase / trans-2-enoyl-CoA reductase: 132753799.
Step 25: Tetradecanoyl-[acp] + Malonyl-[acyl-carrier protein] => 3-Oxohexadecanoyl-[acp]. Tetradecanoyl-[acp] + Malonyl-[acyl-carrier protein] <=> 3-Oxohexadecanoyl-[acp] + CO2 + Acyl-carrier protein (R04968, EC 2.3.1.179, 2.3.1.85). Catalysed by fatty acid synthase, animal type: 132740144, 132757623; 3-oxoacyl-[acyl-carrier-protein] synthase II: 132760545.
Step 26: 3-Oxohexadecanoyl-[acp] <=> (3R)-3-Hydroxypalmitoyl-[acyl-carrier protein]. (3R)-3-Hydroxypalmitoyl-[acyl-carrier protein] + NADP+ <=> 3-Oxohexadecanoyl-[acp] + NADPH + H+ (R04543, EC 2.3.1.85). Catalysed by fatty acid synthase, animal type: 132740144, 132757623.
Step 27: (3R)-3-Hydroxypalmitoyl-[acyl-carrier protein] <=> trans-Hexadec-2-enoyl-[acp]. (3R)-3-Hydroxypalmitoyl-[acyl-carrier protein] <=> trans-Hexadec-2-enoyl-[acp] + H2O (R04544, EC 2.3.1.85). Catalysed by fatty acid synthase, animal type: 132740144, 132757623.
Step 28: trans-Hexadec-2-enoyl-[acp] <=> Hexadecanoyl-[acp]. Hexadecanoyl-[acp] + NADP+ <=> trans-Hexadec-2-enoyl-[acp] + NADPH + H+ (R04970, EC 2.3.1.85, 1.3.1.-). Catalysed by fatty acid synthase, animal type: 132740144, 132757623; mitochondrial enoyl-[acyl-carrier protein] reductase / trans-2-enoyl-CoA reductase: 132753799.

## Reaction sequence 2
Step 1: Acetyl-CoA <=> Malonyl-CoA. ATP + Acetyl-CoA + HCO3- <=> ADP + Orthophosphate + Malonyl-CoA (R00742, EC 6.4.1.2). Catalysed by acetyl-CoA carboxylase / biotin carboxylase 1: 132754700.
Step 2: Malonyl-CoA => Malonyl-[acyl-carrier protein]. Malonyl-CoA + Acyl-carrier protein <=> CoA + Malonyl-[acyl-carrier protein] (R01626, EC 2.3.1.39, 2.3.1.85). Catalysed by [acyl-carrier-protein] S-malonyltransferase: 132714626; fatty acid synthase, animal type: 132740144, 132757623.
Step 3: From the substrate of step 1: Acetyl-CoA => Acetyl-[acyl-carrier protein]. Acetyl-CoA + Acyl-carrier protein <=> CoA + Acetyl-[acyl-carrier protein] (R01624, EC 2.3.1.85). Catalysed by fatty acid synthase, animal type: 132740144, 132757623.
Step 4: Acetyl-[acyl-carrier protein] + Malonyl-[acyl-carrier protein] => Acetoacetyl-[acp]. Reaction R04355 (132740144, 132757623, 132760545), as in step 1 of reaction sequence 1.

## Further reactions
- Hexadecanoic acid => Palmitoyl-CoA. ATP + Hexadecanoic acid + CoA <=> AMP + Palmitoyl-CoA + Diphosphate (R01280, EC 6.2.1.3). Catalysed by long-chain-fatty-acid---CoA ligase: 132718275, 132719795, 132721924, 132727033, 132733041, 132743773, 132743774; long-chain-fatty-acid---CoA ligase: 132730396.
- Acyl-[acyl-carrier protein] + Malonyl-[acyl-carrier protein] => 3-Oxoacyl-[acyl-carrier protein]. Acyl-[acyl-carrier protein] + Malonyl-[acyl-carrier protein] <=> 3-Oxoacyl-[acyl-carrier protein] + CO2 + Acyl-carrier protein (R02768, EC 2.3.1.179). Catalysed by 3-oxoacyl-[acyl-carrier-protein] synthase II: 132760545.
- trans-2,3-Dehydroacyl-[acyl-carrier protein] <=> Acyl-[acyl-carrier protein]. Acyl-[acyl-carrier protein] + NADP+ <=> trans-2,3-Dehydroacyl-[acyl-carrier protein] + NADPH + H+ (R01404, EC 1.3.1.-). Catalysed by fatty acid synthase, animal type: 132740144, 132757623; mitochondrial enoyl-[acyl-carrier protein] reductase / trans-2-enoyl-CoA reductase: 132753799.
- Hexadecanoyl-[acp] + Malonyl-[acyl-carrier protein] => 3-Oxostearoyl-[acp]. Hexadecanoyl-[acp] + Malonyl-[acyl-carrier protein] <=> 3-Oxostearoyl-[acp] + Acyl-carrier protein + CO2 (R07762, EC 2.3.1.179). Catalysed by 3-oxoacyl-[acyl-carrier-protein] synthase II: 132760545.
- Octanoyl-[acp] => Octanoic acid. Octanoyl-[acp] + H2O <=> Acyl-carrier protein + Octanoic acid (R08157, EC 3.1.2.21). Catalysed by medium-chain acyl-[acyl-carrier-protein] hydrolase: 132734153.
- Decanoyl-[acp] => Decanoic acid. Decanoyl-[acp] + H2O <=> Acyl-carrier protein + Decanoic acid (R08158, EC 3.1.2.21). Catalysed by medium-chain acyl-[acyl-carrier-protein] hydrolase: 132734153.
- Dodecanoyl-[acyl-carrier protein] => Dodecanoic acid. Dodecanoyl-[acyl-carrier protein] + H2O <=> Acyl-carrier protein + Dodecanoic acid (R04014, EC 3.1.2.21). Catalysed by medium-chain acyl-[acyl-carrier-protein] hydrolase: 132734153.
- Tetradecanoyl-[acp] => Tetradecanoic acid. Tetradecanoyl-[acp] + H2O <=> Acyl-carrier protein + Tetradecanoic acid (R08159, EC 3.1.2.14). Catalysed by fatty acid synthase, animal type: 132740144, 132757623.
- Hexadecanoyl-[acp] => Hexadecanoic acid. Hexadecanoyl-[acp] + H2O <=> Acyl-carrier protein + Hexadecanoic acid (R01706, EC 2.3.1.85). Catalysed by fatty acid synthase, animal type: 132740144, 132757623.
- Malonyl-CoA + Acetyl-CoA => Long-chain fatty acid. Acetyl-CoA + n Malonyl-CoA + 2n NADPH + 2n H+ <=> Long-chain fatty acid + n CO2 + 2n NADP+ + (n+1) CoA + n H2O (R05188, EC 2.3.1.85). Catalysed by fatty acid synthase, animal type: 132740144, 132757623.
- Long-chain fatty acid => Long-chain acyl-CoA. ATP + Long-chain fatty acid + CoA <=> AMP + Diphosphate + Long-chain acyl-CoA (R00390, EC 6.2.1.3). Catalysed by long-chain-fatty-acid---CoA ligase: 132718275, 132719795, 132721924, 132727033, 132733041, 132743773, 132743774; long-chain-fatty-acid---CoA ligase: 132730396.
- Malonate => Malonyl-CoA. ATP + Malonate + CoA <=> AMP + Diphosphate + Malonyl-CoA (R12300, EC 6.2.1.76, 6.2.1.-). Catalysed by malonyl-CoA/methylmalonyl-CoA synthetase: 132723298.
- Long-chain acyl-[acyl-carrier protein] => Long-chain fatty acid. Long-chain acyl-[acyl-carrier protein] + H2O <=> Acyl-carrier protein + Long-chain fatty acid (R12329, EC 3.1.2.21). Catalysed by medium-chain acyl-[acyl-carrier-protein] hydrolase: 132734153.

## Other genes on the map
- 132723799: acyl carrier protein, mitochondrial-like isoform X1 [K03955]
- 132748153: estradiol 17-beta-dehydrogenase 8-like [K13370; EC 1.1.1.62, 1.1.1.239]

Name of this pathway: Fatty acid biosynthesis - Ruditapes philippinarum (Manila clam)
KEGG pathway rphi00061
Class: Metabolism > Lipid metabolism

## Modules complete in this genome
- beta-Oxidation, acyl-CoA synthesis (M00086)
- Fatty acid biosynthesis, initiation (M00082)
- Fatty acid biosynthesis, elongation (M00083)
